L-phenylalanine degradation in Herbihabitans rhizosphaerae

Class: Amino-acid degradation. Proteins placed by automatic annotation (unreviewed entries).

Other members. Genes: EV193_1011122 (A0A4Q7L768)
